Kalax.0032s0059 targets (part 2 of 2)
Kalanchoe marnieriana, PlantRegMap

Method: promoter scan with the factor's binding motif, no further support

Genes with the motif in their promoter, continued:
Kalax.0360s0006, Kalax.0559s0028, Kalax.0043s0040, Kalax.0005s0011, Kalax.0008s0124, Kalax.0035s0044, Kalax.0005s0061, Kalax.0479s0018, Kalax.0427s0025, Kalax.1008s0013, Kalax.0598s0018, Kalax.0815s0008, Kalax.0114s0037, Kalax.0122s0070, Kalax.0324s0004, Kalax.0953s0011, Kalax.1213s0001, Kalax.0296s0025, Kalax.0106s0029, Kalax.0291s0031, Kalax.0173s0053, Kalax.1322s0004, Kalax.0206s0048, Kalax.0262s0035, Kalax.0218s0035,
Kalax.0047s0013, Kalax.0205s0018, Kalax.0010s0147, Kalax.0262s0030, Kalax.0773s0030, Kalax.0005s0237, Kalax.0731s0006, Kalax.0039s0121, Kalax.0501s0007, Kalax.0269s0047, Kalax.0012s0123, Kalax.1090s0002, Kalax.0212s0028, Kalax.0316s0030, Kalax.0034s0099, Kalax.0020s0201, Kalax.1053s0002, Kalax.0189s0019, Kalax.0216s0002, Kalax.0240s0020, Kalax.0218s0006, Kalax.0326s0019, Kalax.0653s0002, Kalax.0354s0014, Kalax.0329s0024,
Kalax.0004s0088, Kalax.0311s0025, Kalax.0250s0027, Kalax.0810s0005, Kalax.0016s0238, Kalax.0368s0010, Kalax.0464s0011, Kalax.0144s0038, Kalax.0228s0014, Kalax.0645s0005, Kalax.0069s0067, Kalax.0677s0022, Kalax.0155s0045, Kalax.1156s0007, Kalax.0936s0002, Kalax.0399s0022, Kalax.0410s0025, Kalax.0377s0017, Kalax.0545s0009, Kalax.0173s0054, Kalax.0088s0012, Kalax.0403s0010, Kalax.0587s0015, Kalax.0049s0081, Kalax.0351s0031,
Kalax.0616s0006, Kalax.0188s0005, Kalax.1283s0003, Kalax.0127s0049, Kalax.0043s0051, Kalax.0418s0035, Kalax.0340s0034, Kalax.0002s0292, Kalax.0059s0040, Kalax.0268s0054, Kalax.0168s0071, Kalax.0176s0009, Kalax.0768s0004, Kalax.1584s0001, Kalax.0234s0007, Kalax.1054s0004, Kalax.0093s0077, Kalax.0205s0040, Kalax.0874s0001, Kalax.0168s0013, Kalax.0158s0065, Kalax.1319s0003, Kalax.0039s0150, Kalax.0296s0008, Kalax.0080s0053,
Kalax.0015s0122, Kalax.0099s0070, Kalax.0993s0005, Kalax.0476s0044, Kalax.0865s0003, Kalax.0150s0078, Kalax.0110s0068, Kalax.0013s0022, Kalax.0489s0022, Kalax.0468s0026, Kalax.0141s0026, Kalax.0268s0038, Kalax.0302s0030, Kalax.0623s0017, Kalax.1283s0002, Kalax.0516s0026, Kalax.0187s0055, Kalax.0752s0002, Kalax.0200s0033, Kalax.0470s0032, Kalax.1380s0003, Kalax.0072s0051, Kalax.0298s0050, Kalax.0005s0244, Kalax.0198s0026,
Kalax.0450s0039, Kalax.1166s0005, Kalax.0968s0008, Kalax.0244s0031, Kalax.0094s0050, Kalax.0292s0001, Kalax.0232s0026, Kalax.0182s0031, Kalax.0316s0007, Kalax.0501s0021, Kalax.0140s0063, Kalax.0050s0012, Kalax.0226s0013, Kalax.0373s0013, Kalax.0031s0116, Kalax.0695s0010, Kalax.0098s0031, Kalax.0500s0012, Kalax.0115s0022, Kalax.0014s0080, Kalax.0177s0087, Kalax.0608s0001, Kalax.0020s0059, Kalax.0169s0017, Kalax.0248s0072,
Kalax.0006s0083, Kalax.0476s0028, Kalax.0527s0003, Kalax.0351s0018, Kalax.0844s0004, Kalax.0022s0153, Kalax.0638s0008, Kalax.0708s0002, Kalax.0032s0071, Kalax.0355s0010, Kalax.0076s0004, Kalax.0223s0019, Kalax.0154s0015, Kalax.0024s0066, Kalax.0145s0026, Kalax.0100s0064, Kalax.0045s0153, Kalax.0580s0011, Kalax.0005s0245, Kalax.0106s0026, Kalax.0603s0021, Kalax.0066s0076, Kalax.0011s0043, Kalax.0687s0002, Kalax.0044s0125,
Kalax.0444s0033, Kalax.0321s0021, Kalax.0345s0045, Kalax.0522s0039, Kalax.0575s0007, Kalax.0088s0062, Kalax.1291s0008, Kalax.0218s0037, Kalax.1138s0001, Kalax.0131s0025, Kalax.0345s0031, Kalax.0620s0005, Kalax.0045s0131, Kalax.1139s0002, Kalax.0263s0033, Kalax.0309s0006, Kalax.0668s0005, Kalax.0093s0058, Kalax.0287s0045, Kalax.0574s0031, Kalax.0456s0009, Kalax.0012s0218, Kalax.0218s0005, Kalax.0136s0057, Kalax.0005s0247,
Kalax.0013s0086, Kalax.0728s0009, Kalax.0019s0120, Kalax.0331s0018, Kalax.0324s0005, Kalax.0001s0028, Kalax.0351s0019, Kalax.0009s0099, Kalax.0001s0051, Kalax.0006s0131, Kalax.0136s0125, Kalax.1528s0005, Kalax.0099s0009, Kalax.0382s0038, Kalax.0024s0134, Kalax.0279s0029, Kalax.1130s0005, Kalax.0017s0010, Kalax.0758s0021, Kalax.0793s0005, Kalax.1129s0006, Kalax.0284s0012, Kalax.0181s0030, Kalax.0996s0011, Kalax.0293s0009,
Kalax.0056s0027, Kalax.1199s0004, Kalax.0010s0128, Kalax.0318s0011, Kalax.0001s0130, Kalax.0183s0048, Kalax.0016s0092, Kalax.0114s0110, Kalax.0779s0003, Kalax.0016s0001, Kalax.0327s0017, Kalax.0395s0004, Kalax.0136s0053, Kalax.0523s0022, Kalax.0812s0002, Kalax.0388s0029, Kalax.0163s0030, Kalax.0457s0031, Kalax.0038s0016, Kalax.0087s0083, Kalax.0056s0131, Kalax.0271s0021, Kalax.0263s0054, Kalax.0006s0023, Kalax.1632s0001,
Kalax.0185s0009, Kalax.0042s0150, Kalax.0677s0006, Kalax.0391s0021, Kalax.0253s0052, Kalax.1156s0009, Kalax.1144s0004, Kalax.0390s0013, Kalax.0685s0022, Kalax.0387s0021, Kalax.0487s0022, Kalax.0501s0018, Kalax.0790s0003, Kalax.0494s0028, Kalax.0950s0002, Kalax.0820s0009, Kalax.0056s0080, Kalax.0035s0048, Kalax.0015s0182, Kalax.0010s0155, Kalax.0467s0009, Kalax.0437s0047, Kalax.0205s0065, Kalax.0017s0145, Kalax.0103s0072,
Kalax.0018s0133, Kalax.0728s0010, Kalax.0005s0036, Kalax.0395s0021, Kalax.0036s0026, Kalax.0713s0012, Kalax.0043s0028, Kalax.0012s0245, Kalax.0253s0035, Kalax.0004s0297, Kalax.0115s0107, Kalax.0881s0013, Kalax.0042s0057, Kalax.0549s0025, Kalax.0091s0088, Kalax.0260s0009, Kalax.0356s0039, Kalax.0025s0015, Kalax.0507s0017, Kalax.0090s0004, Kalax.0181s0042, Kalax.0067s0120, Kalax.0180s0050, Kalax.0050s0092, Kalax.0056s0134,
Kalax.0156s0077, Kalax.0039s0162, Kalax.1594s0002, Kalax.0025s0074, Kalax.0093s0078, Kalax.0196s0012, Kalax.0940s0017, Kalax.0919s0004, Kalax.0189s0042, Kalax.0185s0031, Kalax.1139s0006, Kalax.0703s0008, Kalax.0057s0050, Kalax.0064s0055, Kalax.0051s0042, Kalax.0892s0009, Kalax.0205s0074, Kalax.0073s0024, Kalax.0007s0012, Kalax.1319s0008, Kalax.0895s0006, Kalax.0010s0123, Kalax.0275s0036, Kalax.0060s0137, Kalax.0082s0022,
Kalax.0043s0017, Kalax.0236s0023, Kalax.0136s0084, Kalax.0042s0093, Kalax.0044s0084, Kalax.0019s0121, Kalax.0078s0015, Kalax.0009s0100, Kalax.0334s0010, Kalax.0115s0023, Kalax.0674s0010, Kalax.0195s0016, Kalax.0218s0010, Kalax.0254s0002, Kalax.0063s0146, Kalax.0569s0004, Kalax.0903s0011, Kalax.0077s0056, Kalax.0211s0037, Kalax.0677s0004, Kalax.0159s0061, Kalax.0510s0023, Kalax.0038s0098, Kalax.0949s0016, Kalax.0177s0034,
Kalax.0004s0055, Kalax.0776s0009, Kalax.0558s0004, Kalax.0054s0084, Kalax.0072s0018, Kalax.0051s0003, Kalax.0109s0004, Kalax.0793s0002, Kalax.0034s0135, Kalax.0878s0010, Kalax.0821s0015, Kalax.0044s0028, Kalax.0054s0070, Kalax.0157s0054, Kalax.0002s0153, Kalax.0621s0010, Kalax.0283s0004, Kalax.0279s0030, Kalax.0687s0007, Kalax.0971s0005, Kalax.0501s0024, Kalax.0003s0300, Kalax.0187s0025, Kalax.0258s0045, Kalax.0059s0075,
Kalax.0177s0059, Kalax.0417s0012, Kalax.0612s0005, Kalax.0765s0001, Kalax.2779s0001, Kalax.0196s0046, Kalax.1129s0005, Kalax.0314s0029, Kalax.0658s0008, Kalax.0292s0015, Kalax.0249s0012, Kalax.1013s0007, Kalax.0004s0170, Kalax.0153s0032, Kalax.1081s0006, Kalax.0195s0001, Kalax.0366s0034, Kalax.0364s0025, Kalax.0268s0045, Kalax.0528s0021, Kalax.0042s0050, Kalax.0094s0008, Kalax.1230s0009, Kalax.0071s0057, Kalax.0711s0015,
Kalax.0002s0332, Kalax.0562s0008, Kalax.0033s0056, Kalax.0553s0013, Kalax.0144s0027, Kalax.0049s0089, Kalax.0010s0261, Kalax.0661s0023, Kalax.1074s0004, Kalax.0486s0009, Kalax.0523s0014, Kalax.0846s0014, Kalax.0012s0186, Kalax.0004s0308, Kalax.0094s0069, Kalax.0829s0006, Kalax.0447s0030, Kalax.0310s0001, Kalax.0413s0015, Kalax.0062s0003, Kalax.0186s0013, Kalax.0414s0032, Kalax.0042s0137, Kalax.1052s0009, Kalax.1376s0001,
Kalax.0259s0006, Kalax.0847s0002, Kalax.0607s0005, Kalax.0539s0006, Kalax.0226s0031, Kalax.0089s0004, Kalax.0061s0074, Kalax.1611s0001, Kalax.0385s0019, Kalax.0541s0029, Kalax.0067s0115, Kalax.0364s0024, Kalax.0608s0026, Kalax.0022s0193, Kalax.0140s0089, Kalax.0364s0038, Kalax.0596s0002, Kalax.0013s0089, Kalax.0132s0025, Kalax.0032s0141, Kalax.0007s0101, Kalax.0111s0045, Kalax.0053s0094, Kalax.0230s0040, Kalax.0897s0008,
Kalax.0330s0021, Kalax.0039s0180, Kalax.0421s0034, Kalax.0451s0040, Kalax.0125s0043, Kalax.0311s0050, Kalax.0248s0017, Kalax.0398s0026, Kalax.0066s0090, Kalax.0158s0037, Kalax.1008s0001, Kalax.0083s0014, Kalax.0375s0055, Kalax.0559s0024, Kalax.0146s0015, Kalax.0886s0008, Kalax.1207s0011, Kalax.0131s0028, Kalax.0374s0006, Kalax.0269s0040, Kalax.0002s0019, Kalax.0056s0084, Kalax.0025s0037, Kalax.0080s0003, Kalax.0348s0024,
Kalax.0528s0011, Kalax.0130s0017, Kalax.0544s0043, Kalax.0064s0054, Kalax.0282s0025, Kalax.0142s0027, Kalax.0160s0032, Kalax.0333s0046, Kalax.0409s0025, Kalax.1065s0010, Kalax.0363s0004, Kalax.0672s0024, Kalax.0410s0024, Kalax.0005s0215, Kalax.0481s0031, Kalax.0161s0019, Kalax.0037s0156, Kalax.1049s0005, Kalax.0539s0019, Kalax.0087s0027, Kalax.0080s0059, Kalax.1433s0005, Kalax.0404s0015, Kalax.0047s0107, Kalax.0895s0004,
Kalax.0670s0028, Kalax.0065s0010, Kalax.0120s0067, Kalax.1594s0001, Kalax.1235s0006, Kalax.0018s0060, Kalax.0706s0018, Kalax.0006s0274, Kalax.0159s0008, Kalax.1649s0001, Kalax.0771s0008, Kalax.0003s0241, Kalax.0017s0126, Kalax.1192s0004, Kalax.0802s0011, Kalax.0402s0038, Kalax.0463s0005, Kalax.0012s0115, Kalax.1028s0004, Kalax.0137s0083, Kalax.0134s0061, Kalax.0068s0034, Kalax.0046s0063, Kalax.0084s0091, Kalax.0003s0001,
Kalax.0009s0107, Kalax.0159s0051, Kalax.0389s0016, Kalax.0004s0122, Kalax.0015s0016, Kalax.0564s0008, Kalax.0005s0203, Kalax.0015s0147, Kalax.0215s0027, Kalax.0792s0004, Kalax.0871s0004, Kalax.0560s0008, Kalax.1521s0003, Kalax.0566s0020, Kalax.0002s0264, Kalax.0088s0061, Kalax.0493s0027, Kalax.0254s0028, Kalax.0027s0010, Kalax.0026s0058, Kalax.1399s0001, Kalax.0013s0180, Kalax.0141s0025, Kalax.0181s0077, Kalax.0036s0116,
Kalax.0009s0253, Kalax.0109s0028, Kalax.0054s0132, Kalax.0279s0033, Kalax.0056s0004, Kalax.1006s0007, Kalax.1574s0002, Kalax.0908s0009, Kalax.0067s0025, Kalax.0207s0006, Kalax.0322s0014, Kalax.0477s0001, Kalax.1142s0009, Kalax.0179s0049, Kalax.0042s0154, Kalax.0204s0039, Kalax.0068s0062, Kalax.1291s0006, Kalax.0011s0138, Kalax.0002s0259, Kalax.0082s0014, Kalax.0036s0030, Kalax.0315s0035, Kalax.1139s0007, Kalax.0225s0006,
Kalax.1399s0007, Kalax.0385s0013, Kalax.1012s0003, Kalax.0118s0048, Kalax.0037s0056, Kalax.0236s0050, Kalax.0001s0010, Kalax.0582s0014, Kalax.0509s0011, Kalax.0002s0120, Kalax.0377s0038, Kalax.0458s0016, Kalax.0001s0087, Kalax.0549s0038, Kalax.1006s0006, Kalax.0057s0095, Kalax.1698s0004, Kalax.1449s0003, Kalax.0208s0018, Kalax.0214s0006, Kalax.0018s0123, Kalax.0155s0029, Kalax.0763s0005, Kalax.0375s0034, Kalax.0836s0016,
Kalax.0162s0012, Kalax.0582s0011, Kalax.1476s0003, Kalax.0091s0097, Kalax.0596s0004, Kalax.0098s0028, Kalax.0725s0009, Kalax.0005s0192, Kalax.0846s0002, Kalax.0038s0185, Kalax.0783s0017, Kalax.0010s0064, Kalax.0123s0041, Kalax.0492s0041, Kalax.1173s0002, Kalax.0005s0169, Kalax.0053s0130, Kalax.0111s0058, Kalax.0358s0007, Kalax.0357s0012, Kalax.0476s0036, Kalax.0180s0009, Kalax.0061s0096, Kalax.0071s0075, Kalax.0573s0014,
Kalax.0179s0047, Kalax.0036s0119, Kalax.0010s0132, Kalax.0258s0063, Kalax.0196s0090, Kalax.0067s0055, Kalax.0196s0098, Kalax.0002s0118, Kalax.0100s0061, Kalax.0186s0023, Kalax.0136s0077, Kalax.0037s0010, Kalax.0441s0020, Kalax.0086s0101, Kalax.0916s0008, Kalax.0174s0043, Kalax.0227s0030, Kalax.0616s0017, Kalax.0035s0066, Kalax.0569s0005, Kalax.1276s0007, Kalax.0903s0012, Kalax.0178s0062, Kalax.0059s0055, Kalax.0011s0055,
Kalax.0307s0039, Kalax.1546s0003, Kalax.0278s0017, Kalax.0579s0025, Kalax.0127s0066, Kalax.0657s0010, Kalax.0407s0025, Kalax.0298s0072, Kalax.0260s0003, Kalax.0225s0054, Kalax.0276s0006, Kalax.0326s0008, Kalax.0013s0026, Kalax.0024s0164, Kalax.0536s0028, Kalax.0089s0011, Kalax.0788s0001, Kalax.0115s0088, Kalax.0792s0009, Kalax.0357s0024, Kalax.0294s0015, Kalax.0585s0002, Kalax.1063s0009, Kalax.0118s0057, Kalax.0513s0029,
Kalax.0058s0093, Kalax.0907s0013, Kalax.0793s0006, Kalax.0184s0021, Kalax.0301s0022, Kalax.0068s0106, Kalax.0011s0039, Kalax.0138s0019, Kalax.0204s0073, Kalax.0545s0018, Kalax.0240s0010, Kalax.0118s0035, Kalax.0545s0001, Kalax.0031s0002, Kalax.0315s0023, Kalax.0660s0019, Kalax.0982s0002, Kalax.1479s0003, Kalax.0317s0028, Kalax.0128s0062, Kalax.0682s0014, Kalax.0347s0029, Kalax.1017s0013, Kalax.0218s0015, Kalax.1161s0002,
Kalax.0175s0018, Kalax.0336s0006, Kalax.0018s0075, Kalax.0049s0151, Kalax.1845s0001, Kalax.1322s0006, Kalax.0328s0011, Kalax.0233s0001, Kalax.0591s0024, Kalax.0169s0041, Kalax.0427s0016, Kalax.0320s0011, Kalax.0117s0054, Kalax.0458s0026, Kalax.0375s0041, Kalax.0002s0023, Kalax.0030s0145, Kalax.0030s0079, Kalax.0004s0256, Kalax.0226s0030, Kalax.0041s0009, Kalax.0558s0015, Kalax.0598s0014, Kalax.0182s0008, Kalax.0634s0013,
Kalax.1134s0003, Kalax.0016s0207, Kalax.1221s0003, Kalax.0945s0010, Kalax.0002s0230, Kalax.0091s0038, Kalax.0026s0009, Kalax.0127s0065, Kalax.0178s0053, Kalax.0162s0074, Kalax.0296s0009, Kalax.0485s0040, Kalax.0190s0042, Kalax.0683s0017, Kalax.0162s0106, Kalax.0044s0013, Kalax.0166s0045, Kalax.0183s0063, Kalax.0147s0031, Kalax.0045s0008, Kalax.0039s0181, Kalax.1243s0008, Kalax.0029s0075, Kalax.0008s0160, Kalax.0846s0008,
Kalax.0924s0006, Kalax.0952s0001, Kalax.0943s0013, Kalax.0458s0005, Kalax.0132s0087, Kalax.0441s0007, Kalax.0444s0035, Kalax.0839s0007, Kalax.0048s0019, Kalax.0033s0077, Kalax.0256s0050, Kalax.0203s0009, Kalax.0010s0256, Kalax.0206s0046, Kalax.0445s0004, Kalax.0164s0029, Kalax.0712s0003, Kalax.0423s0004, Kalax.0055s0043, Kalax.0021s0069, Kalax.0093s0022, Kalax.0117s0040, Kalax.1112s0006, Kalax.0263s0005, Kalax.0887s0013,
Kalax.0041s0093, Kalax.0116s0038, Kalax.0034s0088, Kalax.0008s0226, Kalax.0268s0007, Kalax.0089s0005, Kalax.0036s0136, Kalax.0485s0034, Kalax.0945s0006, Kalax.0086s0048, Kalax.0560s0009, Kalax.0054s0029, Kalax.1200s0008, Kalax.0507s0002, Kalax.0012s0156, Kalax.1684s0002, Kalax.0868s0004, Kalax.0025s0022, Kalax.0026s0158, Kalax.0016s0048, Kalax.0793s0007, Kalax.0159s0007, Kalax.1700s0001, Kalax.0168s0070, Kalax.0105s0003,
Kalax.0698s0015, Kalax.0006s0014, Kalax.1302s0009, Kalax.0094s0066, Kalax.0632s0014, Kalax.0209s0019, Kalax.0676s0015, Kalax.0190s0055, Kalax.0907s0011, Kalax.0291s0046, Kalax.0322s0022, Kalax.0625s0015, Kalax.0186s0004, Kalax.0558s0014, Kalax.0046s0027, Kalax.2221s0001, Kalax.0308s0008, Kalax.0023s0090, Kalax.0298s0001, Kalax.0662s0017, Kalax.0105s0013, Kalax.0430s0013, Kalax.0630s0006, Kalax.0540s0010, Kalax.0677s0001,
Kalax.1541s0004, Kalax.0061s0058, Kalax.0283s0037, Kalax.0128s0079, Kalax.0841s0001, Kalax.0053s0019, Kalax.0815s0006, Kalax.0024s0029, Kalax.1495s0006, Kalax.0520s0008, Kalax.0002s0089, Kalax.0520s0022, Kalax.1371s0001, Kalax.0200s0006, Kalax.0014s0044, Kalax.0344s0015, Kalax.0051s0002, Kalax.1278s0002, Kalax.0238s0051, Kalax.0181s0066, Kalax.0403s0041, Kalax.0010s0154, Kalax.0707s0011, Kalax.0196s0025, Kalax.0397s0023,
Kalax.0476s0016, Kalax.0530s0008, Kalax.0232s0009, Kalax.0290s0046, Kalax.0020s0103, Kalax.0013s0046, Kalax.0821s0018, Kalax.0224s0004, Kalax.0055s0022, Kalax.0001s0047, Kalax.1832s0003, Kalax.0003s0021, Kalax.0156s0056, Kalax.0017s0045, Kalax.0232s0010, Kalax.0358s0009, Kalax.0234s0059, Kalax.0741s0021, Kalax.0108s0019, Kalax.0493s0050, Kalax.0467s0024, Kalax.0418s0043, Kalax.0273s0046, Kalax.1371s0005, Kalax.0109s0005,
Kalax.0233s0042, Kalax.0615s0001, Kalax.0006s0254, Kalax.0169s0044, Kalax.0166s0030, Kalax.0044s0139, Kalax.0273s0012, Kalax.0485s0027, Kalax.0243s0017, Kalax.0208s0019, Kalax.0391s0011, Kalax.0441s0044, Kalax.1020s0008, Kalax.1594s0003, Kalax.0276s0026, Kalax.0042s0100, Kalax.0118s0034, Kalax.0583s0006, Kalax.0124s0041, Kalax.1200s0016, Kalax.0004s0266, Kalax.1030s0008, Kalax.1524s0005, Kalax.0345s0035, Kalax.0238s0028,
Kalax.0891s0009, Kalax.0026s0186, Kalax.1153s0018, Kalax.0139s0017, Kalax.0273s0017, Kalax.1326s0006, Kalax.0089s0074, Kalax.1148s0006, Kalax.0371s0020, Kalax.0444s0028, Kalax.0167s0038, Kalax.0096s0023, Kalax.0031s0127, Kalax.0842s0012, Kalax.0636s0005, Kalax.0808s0009, Kalax.0231s0002, Kalax.0178s0047, Kalax.0485s0006, Kalax.0825s0007, Kalax.0473s0037, Kalax.0308s0011, Kalax.2672s0001, Kalax.0596s0032, Kalax.0010s0144,
Kalax.0041s0099, Kalax.0065s0107, Kalax.1758s0003, Kalax.0001s0159, Kalax.0093s0072, Kalax.0827s0009, Kalax.0005s0264, Kalax.0258s0043, Kalax.0052s0121, Kalax.0336s0024, Kalax.0568s0035, Kalax.0388s0001, Kalax.0505s0008, Kalax.0014s0146, Kalax.0115s0039, Kalax.0611s0016, Kalax.0362s0016, Kalax.1107s0004, Kalax.0288s0024, Kalax.0445s0027, Kalax.1043s0008, Kalax.1030s0013, Kalax.0463s0006, Kalax.0711s0022, Kalax.0085s0112,
Kalax.0183s0064, Kalax.1438s0003, Kalax.0162s0010, Kalax.0009s0239, Kalax.0088s0088, Kalax.0248s0035, Kalax.0691s0002, Kalax.0228s0001, Kalax.0740s0010, Kalax.1351s0002, Kalax.0481s0025, Kalax.0608s0018, Kalax.0294s0021, Kalax.0205s0069, Kalax.0067s0114, Kalax.0376s0017, Kalax.0009s0083, Kalax.0821s0008, Kalax.0312s0009, Kalax.0002s0116, Kalax.0545s0033, Kalax.0433s0002, Kalax.0237s0025, Kalax.0089s0052, Kalax.0163s0031,
Kalax.0014s0031, Kalax.0283s0018, Kalax.0053s0063, Kalax.0030s0121, Kalax.0043s0095, Kalax.0098s0041, Kalax.0063s0130, Kalax.0545s0005, Kalax.0308s0030, Kalax.1147s0010, Kalax.0049s0082, Kalax.0006s0047, Kalax.0061s0061, Kalax.0114s0058, Kalax.0837s0003, Kalax.0279s0004, Kalax.0355s0023, Kalax.0120s0002, Kalax.0246s0014, Kalax.0016s0004, Kalax.0249s0017, Kalax.0062s0104, Kalax.0057s0060, Kalax.0015s0073, Kalax.0012s0206,
Kalax.0279s0048, Kalax.0871s0002, Kalax.0001s0092, Kalax.0006s0223, Kalax.0128s0018, Kalax.0172s0041, Kalax.1476s0002, Kalax.0534s0011, Kalax.0889s0017, Kalax.0846s0005, Kalax.0036s0115, Kalax.0336s0033, Kalax.0009s0093, Kalax.0049s0026, Kalax.1083s0010, Kalax.0706s0013, Kalax.0357s0006, Kalax.0104s0050, Kalax.0445s0011, Kalax.0210s0070, Kalax.0089s0083, Kalax.0793s0022, Kalax.0049s0015, Kalax.1327s0005, Kalax.0210s0013,
Kalax.0105s0002, Kalax.0048s0115, Kalax.0103s0016, Kalax.0027s0093, Kalax.0871s0011, Kalax.0326s0014, Kalax.0249s0016, Kalax.0787s0003, Kalax.1126s0007, Kalax.0093s0045, Kalax.0733s0022, Kalax.0155s0048, Kalax.0152s0090, Kalax.0050s0101, Kalax.0300s0049, Kalax.0065s0019, Kalax.0435s0004, Kalax.0128s0054, Kalax.0196s0080, Kalax.0439s0008, Kalax.0055s0142, Kalax.0780s0005, Kalax.0662s0015, Kalax.0091s0032, Kalax.0900s0002,
Kalax.0399s0001, Kalax.0020s0192, Kalax.0360s0011, Kalax.0171s0036, Kalax.0244s0002, Kalax.0004s0225, Kalax.0406s0026, Kalax.0148s0049, Kalax.0735s0004, Kalax.0415s0009, Kalax.1174s0006, Kalax.0177s0004, Kalax.0578s0015, Kalax.0231s0052, Kalax.0072s0088, Kalax.0394s0047, Kalax.0227s0015, Kalax.0177s0023, Kalax.0347s0027, Kalax.0015s0178, Kalax.1212s0002, Kalax.0221s0041, Kalax.1656s0003, Kalax.0421s0010, Kalax.0224s0042,
Kalax.0521s0017, Kalax.1142s0010, Kalax.0581s0003, Kalax.0038s0089, Kalax.0345s0022, Kalax.0510s0005, Kalax.0083s0021, Kalax.0622s0030, Kalax.0265s0053, Kalax.0115s0066, Kalax.0879s0010, Kalax.0408s0026, Kalax.1246s0002, Kalax.0061s0153, Kalax.0411s0008, Kalax.0340s0029, Kalax.0365s0023, Kalax.0014s0140, Kalax.0441s0031, Kalax.0278s0043, Kalax.0132s0044, Kalax.0453s0007, Kalax.0437s0043, Kalax.0028s0145, Kalax.0440s0035,
Kalax.0163s0033, Kalax.0278s0027, Kalax.0368s0019, Kalax.0576s0003, Kalax.0510s0013, Kalax.0434s0022, Kalax.0505s0005, Kalax.1401s0006, Kalax.0144s0003, Kalax.0012s0258, Kalax.0060s0124, Kalax.0014s0192, Kalax.0464s0012, Kalax.0136s0101, Kalax.0028s0084, Kalax.0540s0011, Kalax.0016s0019, Kalax.0403s0012, Kalax.0392s0007, Kalax.0002s0109, Kalax.0006s0140, Kalax.0016s0060, Kalax.0359s0034, Kalax.0002s0074, Kalax.0639s0004,
Kalax.0626s0016, Kalax.0437s0041, Kalax.0385s0015, Kalax.0736s0016, Kalax.0598s0019, Kalax.0772s0009, Kalax.1109s0003, Kalax.1218s0008, Kalax.0342s0038, Kalax.0034s0120, Kalax.0709s0012, Kalax.0287s0013, Kalax.0559s0012, Kalax.0946s0003, Kalax.0038s0066, Kalax.0101s0048, Kalax.0012s0124, Kalax.0147s0060, Kalax.0316s0046, Kalax.0590s0009, Kalax.0049s0086, Kalax.0320s0024, Kalax.0589s0010, Kalax.0232s0007, Kalax.0001s0281,
Kalax.0003s0235, Kalax.0716s0004, Kalax.0091s0011, Kalax.1564s0003, Kalax.0107s0026, Kalax.0111s0041, Kalax.0469s0022, Kalax.1440s0004, Kalax.0274s0034, Kalax.0435s0034, Kalax.0130s0077, Kalax.0621s0009, Kalax.0299s0036, Kalax.0541s0023, Kalax.1031s0018, Kalax.0343s0002, Kalax.0789s0016, Kalax.0001s0126, Kalax.0235s0001
